# Steroid biosynthesis - Pungitius pungitius (ninespine stickleback)
KEGG pathway ppug00100
Organism: Pungitius pungitius (ninespine stickleback) (Eukaryotes > Animals > Fishes > other Teleostei)
Derived from the reference map by orthology, which does not show that the pathway is active here.
Class: Metabolism > Lipid metabolism

Cholesterol biosynthesis, FPP => cholesterol (module M00101, complete in this genome)
(1) trans,trans-Farnesyl diphosphate => Presqualene diphosphate. 2 trans,trans-Farnesyl diphosphate <=> Diphosphate + Presqualene diphosphate (R00702, EC 2.5.1.21). Catalysed by farnesyl-diphosphate farnesyltransferase: fdft1 (119194662).
(2) Presqualene diphosphate => Squalene. Presqualene diphosphate + NADPH + H+ <=> Diphosphate + Squalene + NADP+ (R02872, EC 2.5.1.21). Catalysed by farnesyl-diphosphate farnesyltransferase: fdft1.
(3) Squalene => (S)-2,3-Epoxysqualene. Squalene + Oxygen + [Reduced NADPH---hemoprotein reductase] <=> (S)-2,3-Epoxysqualene + [Oxidized NADPH---hemoprotein reductase] + H2O (R02874, EC 1.14.14.17). Catalysed by squalene monooxygenase: sqlea (119197864).
(4) (S)-2,3-Epoxysqualene <=> Lanosterol (R03199, EC 5.4.99.7). Catalysed by lanosterol synthase: lss (119229081).
(5) Lanosterol => 4,4-Dimethyl-5alpha-cholesta-8,14,24-trien-3beta-ol. Lanosterol + 3 [Reduced NADPH---hemoprotein reductase] + 3 Oxygen <=> 4,4-Dimethyl-5alpha-cholesta-8,14,24-trien-3beta-ol + Formate + 3 [Oxidized NADPH---hemoprotein reductase] + 4 H2O (R05640, EC 1.14.14.154). Catalysed by sterol 14alpha-demethylase: cyp51a1 (119219440).
(6) 4,4-Dimethyl-5alpha-cholesta-8,14,24-trien-3beta-ol => 14-Demethyllanosterol. 14-Demethyllanosterol + NADP+ <=> 4,4-Dimethyl-5alpha-cholesta-8,14,24-trien-3beta-ol + NADPH + H+ (R05639, EC 1.3.1.70). Catalysed by Delta14-sterol reductase: tm7sf2 (119215243); Delta14-sterol reductase (lamin-B receptor): lbr (119194865).
(7) 14-Demethyllanosterol => 4alpha-Methylzymosterol-4-carboxylate. 14-Demethyllanosterol + 6 Ferrocytochrome b5 + 3 Oxygen + 6 H+ <=> 4alpha-Methylzymosterol-4-carboxylate + 6 Ferricytochrome b5 + 4 H2O (R07509, EC 1.14.18.9). Catalysed by methylsterol monooxygenase: msmo1 (119217594).
(8) 4alpha-Methylzymosterol-4-carboxylate => 3-Keto-4-methylzymosterol. 4alpha-Methylzymosterol-4-carboxylate + NADP+ <=> 3-Keto-4-methylzymosterol + NADPH + H+ + CO2 (R07494, EC 1.1.1.170). Catalysed by sterol-4alpha-carboxylate 3-dehydrogenase (decarboxylating): nsdhl (119211431).
(9) 3-Keto-4-methylzymosterol => 4alpha-Methylzymosterol. 3-Keto-4-methylzymosterol + NADPH + H+ <=> 4alpha-Methylzymosterol + NADP+ (R07495, EC 1.1.1.270). Catalysed by 17beta-estradiol 17-dehydrogenase / 3beta-hydroxysteroid 3-dehydrogenase: hsd17b7 (119202648).
(10) 4alpha-Methylzymosterol => 4alpha-Carboxy-5alpha-cholesta-8,24-dien-3beta-ol. 4alpha-Methylzymosterol + 6 Ferrocytochrome b5 + 3 Oxygen + 6 H+ <=> 4alpha-Carboxy-5alpha-cholesta-8,24-dien-3beta-ol + 6 Ferricytochrome b5 + 4 H2O (R12403, EC 1.14.18.9). Catalysed by methylsterol monooxygenase: msmo1.
(11) 4alpha-Carboxy-5alpha-cholesta-8,24-dien-3beta-ol => Zymosterone. 4alpha-Carboxy-5alpha-cholesta-8,24-dien-3beta-ol + NADP+ <=> Zymosterone + NADPH + H+ + CO2 (R12404, EC 1.1.1.170). Catalysed by sterol-4alpha-carboxylate 3-dehydrogenase (decarboxylating): nsdhl.
(12) Zymosterone => Zymosterol. Zymosterone + NADPH + H+ <=> Zymosterol + NADP+ (R12405, EC 1.1.1.270). Catalysed by 17beta-estradiol 17-dehydrogenase / 3beta-hydroxysteroid 3-dehydrogenase: hsd17b7.
(13) Zymosterol <=> 5alpha-Cholest-8-en-3beta-ol. Zymosterol + NADPH + H+ <=> 5alpha-Cholest-8-en-3beta-ol + NADP+ (R07498, EC 1.3.1.72). Catalysed by Delta24-sterol reductase: dhcr24 (119217119).
(14) 5alpha-Cholest-8-en-3beta-ol => Lathosterol. Lathosterol <=> 5alpha-Cholest-8-en-3beta-ol (R03353, EC 5.3.3.5). Catalysed by cholestenol Delta-isomerase: ebp (119223156).
(15) Lathosterol => 7-Dehydrocholesterol. Lathosterol + 2 Ferrocytochrome b5 + Oxygen + 2 H+ <=> 7-Dehydrocholesterol + 2 Ferricytochrome b5 + 2 H2O (R07215, EC 1.14.19.20). Catalysed by Delta7-sterol 5-desaturase: 119196021, sc5d (119215758).
(16) 7-Dehydrocholesterol => Cholesterol. Cholesterol + NAD+ <=> 7-Dehydrocholesterol + NADH + H+ (R01451, EC 1.3.1.21). Catalysed by 7-dehydrocholesterol reductase: dhcr7 (119194275). Alternatively: Cholesterol + NADP+ <=> 7-Dehydrocholesterol + NADPH + H+ (R01456, EC 1.3.1.21). Catalysed by 7-dehydrocholesterol reductase: dhcr7.

Cholecalciferol biosynthesis (module M00103, complete in this genome)
(1) 7-Dehydrocholesterol => Vitamin D3. 7-Dehydrocholesterol + hn <=> Vitamin D3 (R03311). Non-enzymatic.
(2) Vitamin D3 => Calcidiol. Calcidiol + [Oxidized NADPH---hemoprotein reductase] + H2O <=> Vitamin D3 + [Reduced NADPH---hemoprotein reductase] + Oxygen (R03611, EC 1.14.14.24). Catalysed by vitamin D 25-hydroxylase: cyp2r1 (119226474).
(3) Calcidiol => Calcitriol. Calcidiol + 2 Reduced adrenal ferredoxin + 2 H+ + Oxygen <=> Calcitriol + Oxidized adrenal ferredoxin + H2O (R03610, EC 1.14.15.18). Catalysed by calcidiol 1-monooxygenase (25-hydroxyvitamin D3 1alpha-hydroxylase): cyp27b1 (119194159).

Further reactions
  Obtusifoliol => 4alpha-Methyl-5alpha-ergosta-8,14,24(28)-trien-3beta-ol. Obtusifoliol + 3 [Reduced NADPH---hemoprotein reductase] + 3 Oxygen <=> 4alpha-Methyl-5alpha-ergosta-8,14,24(28)-trien-3beta-ol + Formate + 3 [Oxidized NADPH---hemoprotein reductase] + 4 H2O (R05731, EC 1.14.14.154). Catalysed by sterol 14alpha-demethylase: cyp51a1.
  4alpha-Methyl-5alpha-ergosta-8,14,24(28)-trien-3beta-ol => 4alpha-Methylfecosterol. 4alpha-Methyl-5alpha-ergosta-8,14,24(28)-trien-3beta-ol + NADPH + H+ <=> 4alpha-Methylfecosterol + NADP+ (R07483, EC 1.3.1.70). Catalysed by Delta14-sterol reductase: tm7sf2.
  4alpha-Methylfecosterol <=> 24-Methylenelophenol (R07484, EC 5.3.3.5). Catalysed by cholestenol Delta-isomerase: ebp.
  Delta7-Avenasterol => 5-Dehydroavenasterol. Delta7-Avenasterol + 2 Ferrocytochrome b5 + Oxygen + 2 H+ <=> 5-Dehydroavenasterol + 2 Ferricytochrome b5 + 2 H2O (R07486, EC 1.14.19.20). Catalysed by Delta7-sterol 5-desaturase: 119196021, sc5d.
  5-Dehydroavenasterol <=> Isofucosterol (R07487, EC 1.3.1.21). Catalysed by 7-dehydrocholesterol reductase: dhcr7.
  Isofucosterol => beta-Sitosterol. Isofucosterol + NADPH + H+ <=> beta-Sitosterol + NADP+ (R07488, EC 1.3.1.-). Catalysed by Delta24-sterol reductase: dhcr24.
  Episterol => 5-Dehydroepisterol. Episterol + 2 Ferrocytochrome b5 + Oxygen + 2 H+ <=> 5-Dehydroepisterol + 2 Ferricytochrome b5 + 2 H2O (R07491, EC 1.14.19.20). Catalysed by Delta7-sterol 5-desaturase: 119196021, sc5d.
  5-Dehydroepisterol <=> 24-Methylenecholesterol (R07492, EC 1.3.1.21). Catalysed by 7-dehydrocholesterol reductase: dhcr7.
  24-Methylenecholesterol => Campesterol. 24-Methylenecholesterol + NADPH + H+ <=> Campesterol + NADP+ (R07493, EC 1.3.1.-). Catalysed by Delta24-sterol reductase: dhcr24.
  Episterol => 5,7,24(28)-Ergostatrienol. Episterol + 2 Ferrocytochrome b5 + Oxygen + 2 H+ <=> 5,7,24(28)-Ergostatrienol + 2 Ferricytochrome b5 + 2 H2O (R07505). Catalysed by Delta7-sterol 5-desaturase: 119196021, sc5d.
  24-Methylenecholesterol => 24-epi-Campesterol. 24-Methylenecholesterol + NADPH + H+ <=> 24-epi-Campesterol + NADP+ (R11096, EC 1.3.1.-). Catalysed by Delta24-sterol reductase: dhcr24.
  Lanosterol <=> 24,25-Dihydrolanosterol. Lanosterol + NADPH + H+ <=> 24,25-Dihydrolanosterol + NADP+ (R03689, EC 1.3.1.72). Catalysed by Delta24-sterol reductase: dhcr24.
  Lanosterol => 4,4-Dimethyl-5alpha-cholesta-8,14,24-trien-3beta-ol. Lanosterol + 6 Reduced ferredoxin + 6 H+ + 3 Oxygen <=> 4,4-Dimethyl-5alpha-cholesta-8,14,24-trien-3beta-ol + Formate + 6 Oxidized ferredoxin + 4 H2O (R12323, EC 1.14.15.36). Catalysed by sterol 14alpha-demethylase: cyp51a1.
  14-Demethyllanosterol <=> 4,4-Dimethyl-5alpha-cholesta-8-en-3beta-ol. 14-Demethyllanosterol + NADPH + H+ <=> 4,4-Dimethyl-5alpha-cholesta-8-en-3beta-ol + NADP+ (R07499, EC 1.3.1.72). Catalysed by Delta24-sterol reductase: dhcr24.
  Zymosterol <=> 5alpha-Cholesta-7,24-dien-3beta-ol (R04804, EC 5.3.3.5). Catalysed by cholestenol Delta-isomerase: ebp.
  7-Dehydrodesmosterol <=> 7-Dehydrocholesterol. 7-Dehydrodesmosterol + NADPH + H+ <=> 7-Dehydrocholesterol + NADP+ (R07507, EC 1.3.1.72). Catalysed by Delta24-sterol reductase: dhcr24.
  Lathosterol <=> 5alpha-Cholesta-7,24-dien-3beta-ol. Lathosterol + NADP+ <=> 5alpha-Cholesta-7,24-dien-3beta-ol + NADPH + H+ (R05703, EC 1.3.1.72). Catalysed by Delta24-sterol reductase: dhcr24.
  Cholesterol <=> Desmosterol. Cholesterol + NADP+ <=> Desmosterol + H+ + NADPH (R01457, EC 1.3.1.72). Catalysed by Delta24-sterol reductase: dhcr24.
  Cholesterol <=> Cholesterol ester. Acyl-CoA + Cholesterol <=> CoA + Cholesterol ester (R01461, EC 2.3.1.26). Catalysed by sterol O-acyltransferase: soat1 (119216929), soat2 (119229555).
  Cholesterol ester => Cholesterol. Cholesterol ester + H2O <=> Cholesterol + Fatty acid (R01462, EC 3.1.1.13). Catalysed by lysosomal acid lipase/cholesteryl ester hydrolase: lipf (119212841); bile salt-stimulated lipase: cel.2 (119226245).
  Calcidiol => Secalciferol. Calcidiol + 2 Reduced adrenal ferredoxin + 2 H+ + Oxygen <=> Secalciferol + 2 Oxidized adrenal ferredoxin + H2O (R09516, EC 1.14.15.16). Catalysed by vitamin D3 24-hydroxylase: cyp24a1 (119194098).
  Calcitriol => Calcitetrol. Calcitriol + 2 Reduced adrenal ferredoxin + 2 H+ + Oxygen <=> Calcitetrol + 2 Oxidized adrenal ferredoxin + H2O (R09515, EC 1.14.15.16). Catalysed by vitamin D3 24-hydroxylase: cyp24a1.

Modules complete in this genome
  Cholecalciferol biosynthesis (M00103)
  Cholesterol biosynthesis, FPP => cholesterol (M00101)
